7,8-dihydroneopterin triphosphate biosynthesis in Fluviicola chungangensis

Class: Cofactor biosynthesis. Proteins placed by automatic annotation (unreviewed entries).

Sub-pathway: 7,8-dihydroneopterin triphosphate from GTP
Step 1 of 1: GTP cyclohydrolase I (EC 3.5.4.16). Genes: folE (FO442_17085, A0A556MIM2), folE (FO442_14285, A0A556MP50)
  GTP + H2O = 7,8-dihydroneopterin 3'-triphosphate + formate + H(+) [RHEA:17473]
